# Cytoskeleton organisation > microtubular network > microtubule dynamics > microtubule growth pause state regulator (SPR2)

Organism: Utricularia gibba
Source: MapMan bin assignment (PLAZA 5.0)

Genes assigned to this bin (2):
- unitig_578.g16765
- unitig_8.g4577

Identifier: 20.1.5.3
Parent bin: Cytoskeleton organisation > microtubular network > microtubule dynamics
